# Cyanoamino acid metabolism - Streptococcus mutans NN2025 (serotype c)
KEGG pathway smc00460
Organism: Streptococcus mutans NN2025 (serotype c) (Prokaryotes > Bacteria > Bacilli > Streptococcus)
Derived from the reference map by orthology, which does not show that the pathway is active here.
Class: Metabolism > Metabolism of other amino acids

## Reactions
  L-Asparagine => L-Aspartate. L-Asparagine + H2O <=> L-Aspartate + Ammonia (R00485, EC 3.5.1.1). Catalysed by L-asparaginase: aspG (SmuNN2025_0305).
  Glycine <=> L-Serine. 5,10-Methylenetetrahydrofolate + Glycine + H2O <=> Tetrahydrofolate + L-Serine (R00945, EC 2.1.2.1). Catalysed by glycine hydroxymethyltransferase: glyA (SmuNN2025_0954).
